L-serine biosynthesis in Flavobacterium urocaniciphilum

Class: Amino-acid biosynthesis. Proteins placed by automatic annotation (unreviewed entries).

Sub-pathway: L-serine from 3-phospho-D-glycerate
Step 2 of 3: phosphoserine transaminase (EC 2.6.1.52). Genes: serC (SAMN05444005_105147, A0A1H9CXU9)
  O-phospho-L-serine + 2-oxoglutarate = 3-phosphooxypyruvate + L-glutamate [RHEA:14329]
  4-(phosphooxy)-L-threonine + 2-oxoglutarate = (R)-3-hydroxy-2-oxo-4-phosphooxybutanoate + L-glutamate [RHEA:16573]
